Tgfbr2
Organism: Mus musculus (translated from human by orthology)
Identifier: Q62312
Protein name: TGF-beta receptor type-2

Regulation collected from pathway and interaction resources:
Tgfb1 (Transforming growth factor beta-1 proprotein) activates Tgfbr2 [ACSN, CancerCellMap, CellCall, CellTalkDB, Cui2007, DIP, DLRP, EMBRACE, Fantom5, Guide2Pharma, HINT, HPMR, HPRD, InnateDB, IntAct, KEGG, Lit-BM-17, NetPath, Ramilowski2015, SIGNOR, SPIKE, STRING, UniProt, connectomeDB2020, iTALK; PMID 10716993, 12809600, 7935686, 11382746, 12729750, 8106553, 10026191, 7706250, 7878020, 9261125, 20207738, 20860622, 21054789, 21441952, 35443807, 7521335, 8389764, 15034927, 18382895, 20856203, 11157754, 8242742, 11323414, 1333888, 8047140, 1310899, 26194464, 7852346, 10678166, 11013220, 11133108, 11274345, 11278410, 11279127, 11792802, 12154066, 12717440, 12724770, 12738796, 12767520, 14557817, 15003992, 15099563, 15265520, 15282297, 15548370, 15653932, 15761148, 15761153, 16127449, 16200688, 16424049, 16446785, 16474430, 16572188, 17070508, 17404308, 17673906, 17768418, 17934056, 17979848, 18423981, 18490733, 18758450, 18855897, 18922473, 19010789, 19038247, 19050695, 19109155, 19732719, 19747910, 19920116, 20060931, 20519943, 20538542, 20616810, 20644162, 21041659, 21071413, 21098712, 21278795, 21372296, 21614932, 21900405, 22315516, 22703233, 22710166, 22874531, 22943793, 22949611, 23034983, 23070005, 23331499, 23784029, 24132110, 24336330, 24403530, 26192618, 26201938, 26966341, 2871107, 7594497, 8515656, 9311995, 9865696]
Tgfbr2 (TGF-beta receptor type-2) activates (majority of sources) or inhibits Tgfbr2 [CancerCellMap, DIP, HINT, HPRD, InnateDB, MPPI, NetPath, PhosphoSite, SIGNOR, SPIKE, iPTMnet, phosphoELM; PMID 7878020, 9155023, 9169454, 10026191, 11163210, 11279102, 7521335, 7890683, 9472030, 12015308, 10716993, 11278251, 11323414, 11387212, 11483955, 12000714, 12429842, 15221015, 17673906, 7566156, 8047140, 9435577, 9463378, 9865696, 9926943, 20091742, 24782546]
Tgfbr1 (TGF-beta receptor type-1) activates or inhibits Tgfbr2 [BioGRID, Cellinker, Cui2007, DIP, HINT, HPRD, InnateDB, KEGG, Lit-BM-17, NetPath, PhosphoPoint, SPIKE, Wang; PMID 25825445, 24319055, 10026191, 23868260, 7878020, 11483955, 14612425, 18243111, 20207738, 33961781, 7890683, 8576253, 19556242, 19758997, 21791611, 11124802, 11278251, 11323414, 11387212, 15221015, 7566156, 8047140, 9463378, 10716993]
Tgfb3 activates Tgfbr2 [BioGRID, CancerCellMap, CellCall, CellTalkDB, Cui2007, DIP, DLRP, Fantom5, Guide2Pharma, HINT, HPMR, HPRD, InnateDB, IntAct, Lit-BM-17, NetPath, Ramilowski2015, SIGNOR, SPIKE, STRING, UniProt, connectomeDB2020, iTALK, scConnect; PMID 11850637, 12729750, 11382746, 7878020, 29170498, 18243111, 21423151, 7852346, 8106553, 15017149, 11157754, 9872992, 17145710, 16446785, 18988627, 21071413, 23180781, 23331499]
Tgfb2 (Transforming growth factor beta-2 proprotein) activates Tgfbr2 [CellCall, CellTalkDB, Cui2007, DLRP, EMBRACE, Fantom5, Guide2Pharma, HINT, HPMR, HPRD, KEGG, NetPath, Ramilowski2015, SIGNOR, SPIKE, STRING, SignaLink3, UniProt, connectomeDB2020, iTALK; PMID 11157754, 12809600, 8106553, 28192420, 28228478, 12729750, 1310899, 16446785, 21071413, 23331499]
Src (Proto-oncogene tyrosine-protein kinase Src) activates Tgfbr2 [PhosphoSite, REACH, RLIMS-P, SIGNOR, SignaLink3, Sparser, iPTMnet; PMID 16859511, 17440088, 19114990, 21532881, 26357075, 26849234, 34193161, 23331499]
Smurf1 inhibits Tgfbr2 [ACSN, BioGRID, CancerCellMap, NetPath, SIGNOR, Wang; PMID 15761148, 21572392, 22949611, 27048878, 11278251, 15221015, 22298955]
Acvrl1 (Activin receptor type-1-like) acts on Tgfbr2 [Cui2007, DIP, HINT, HPRD, InnateDB, NetPath, PhosphoPoint, SPIKE, Wang; PMID 10187774, 23868260, 10716993, 18333754]
Dab2 activates Tgfbr2 [CancerCellMap, Cui2007, HPRD, NetPath, SPIKE, SignaLink3, Wang; PMID 11387212, 16713569, 23331499]
Daxx activates Tgfbr2 [CancerCellMap, HPRD, Lit-BM-17, NetPath, SIGNOR, SPIKE, SignaLink3, Wang; PMID 11483955, 17145710, 23331499]
Eif3i (Eukaryotic translation initiation factor 3 subunit I) activates Tgfbr2 [CancerCellMap, Cui2007, HPRD, NetPath, SIGNOR, SPIKE; PMID 7566156, 11781097, 9774674]
Smad7 (SMAD family member 7) activates Tgfbr2 [CancerCellMap, Cui2007, HPRD, NetPath, Wang; PMID 11278251, 11163210, 15221015]
Smurf2 (E3 ubiquitin-protein ligase SMURF2) inhibits Tgfbr2 [NetPath, SIGNOR, Wang; PMID 15221015, 11163210, 22298955]
Smad2 (SMAD family member 2) inhibits Tgfbr2 [InnateDB, NetPath, Wang; PMID 8980228, 9463378]
Bmp8a (Bone morphogenetic protein 8A) acts on Tgfbr2 [connectomeDB2020; PMID 28465413]
Cdk1 (Cyclin-dependent kinase 1) acts on Tgfbr2 [CancerCellMap, HPRD, NetPath, PhosphoPoint; PMID 9926943]
Cgn acts on Tgfbr2 [CellTalkDB, Fantom5, STRING, iTALK; PMID 32196115]
Hsp90aa1 (Heat shock protein HSP 90-alpha) activates Tgfbr2 [SIGNOR; PMID 18591668]
Ocln (Occludin) acts on Tgfbr2 [Cellinker; PMID 17916321]
Pak1 acts on Tgfbr2 [HPRD, PhosphoPoint; PMID 15761153]
Ppp2r2b (Serine/threonine-protein phosphatase 2A 55 kDa regulatory subunit B beta isoform) acts on Tgfbr2 [Cellinker; PMID 24319055]
Smad3 (SMAD family member 3) inhibits Tgfbr2 [HPRD, Wang; PMID 8774881]
Tssk1b (Testis-specific serine/threonine-protein kinase 1) acts on Tgfbr2 [HPRD, PhosphoPoint; PMID 15761153]
Zfyve9 inhibits Tgfbr2 [CancerCellMap, Cui2007, HPRD, NetPath, SPIKE, Wang; PMID 9865696]
Signalling regulators without a cited paper, each inhibits Tgfbr2: Bambi, Ccn2, Fkbp1a [Wang]
Signalling regulators without a cited paper, each acts on Tgfbr2: Gdf15 [CellChatDB]; Rps27a, Ubb, Ubc [Reactome]; Uba52 [Fantom5, Reactome, iTALK]
Signalling regulators without a cited paper, each activates Tgfbr2: Pdpk1 [Wang]
Sp1 induces transcription of Tgfbr2 [ExTRI, TFactS, TRRD, TRRUST, DoRothEA confidence A; PMID 10766860, 10982796, 11507078, 11687969, 12750289, 15647279, 15895377, 15905358, 18053089, 22028617, 9632722]
Elf3 (ETS-related transcription factor Elf-3) induces transcription of Tgfbr2 [ExTRI, GOA, NTNU.Curated; PMID 10644990, 11313868, 11893733, 14582709, 14976186, 9417054]
Egr1 (Early growth response protein 1) represses transcription of Tgfbr2 [ExTRI, GEREDB, Pavlidis2021, RegNetwork, TRED, TRRUST, DoRothEA confidence A; PMID 10982796, 12237943, 20621662]
Ewsr1 represses transcription of Tgfbr2 [ExTRI, TRRUST; PMID 10508522, 10749119, 14534527]
Fli1 (Friend leukemia integration 1 transcription factor) activates (majority of sources) or inhibits Tgfbr2 [ARACNe-GTEx, ExTRI, GEREDB, RegNetwork, TRED, TRRUST, DoRothEA confidence A; PMID 10508522, 10749119, 14534527]
Atf1 (Cyclic AMP-dependent transcription factor ATF-1) induces transcription of Tgfbr2 [ExTRI, NTNU.Curated; PMID 10567368, 9694866]
Creb1 (Cyclic AMP-responsive element-binding protein 1) induces transcription of Tgfbr2 [ExTRI, NTNU.Curated; PMID 10567368, 20629536]
Ets1 (Protein C-ets-1) induces transcription of Tgfbr2 [ARACNe-GTEx, PAZAR, RegNetwork, TRED, TRRUST, DoRothEA confidence A; PMID 10508522, 14976186]
Ar (Androgen receptor) regulates transcription of Tgfbr2 [HTRIdb; PMID 20610535]
Cebpa (CCAAT/enhancer-binding protein alpha) represses transcription of Tgfbr2 [ExTRI, NTNU.Curated, PAZAR, DoRothEA confidence D; PMID 24284203]
E2f4 (Transcription factor E2F4) regulates transcription of Tgfbr2 [HTRIdb; PMID 17531812]
Erg (Transcriptional regulator ERG) induces transcription of Tgfbr2 [ARACNe-GTEx, ExTRI, NTNU.Curated, RegNetwork, TRED, DoRothEA confidence D; PMID 10749119]
Etv1 (ETS translocation variant 1) induces transcription of Tgfbr2 [ExTRI, NTNU.Curated; PMID 10749119]
Etv4 induces transcription of Tgfbr2 [ExTRI, GEREDB, NTNU.Curated, RegNetwork, TRED, TRRUST, DoRothEA confidence A; PMID 14976186]
Foxo3 (Forkhead box protein O3) induces transcription of Tgfbr2 [ExTRI, NTNU.Curated; PMID 12011061]
Foxp3 (Forkhead box protein P3) regulates transcription of Tgfbr2 [HTRIdb; PMID 20554955]
Hdac2 represses transcription of Tgfbr2 [TRRUST; PMID 19088080]
Klf14 (Krueppel-like factor 14) represses transcription of Tgfbr2 [ExTRI, SIGNOR, TRRUST, DoRothEA confidence D; PMID 19088080]
Meis1 (Homeobox protein Meis1) represses transcription of Tgfbr2 [ExTRI, NTNU.Curated; PMID 22028617]
Meis2 (Homeobox protein Meis2) represses transcription of Tgfbr2 [NTNU.Curated; PMID 22028617]
Sin3a (Paired amphipathic helix protein Sin3a) represses transcription of Tgfbr2 [IntAct; PMID 19088080]
Smad3 (SMAD family member 3) induces transcription of Tgfbr2 [ExTRI, NTNU.Curated; PMID 16713975]
Snai2 (Zinc finger protein SNAI2) represses transcription of Tgfbr2 [ExTRI, NTNU.Curated; PMID 22028892]
Sp6 (Transcription factor Sp6) represses transcription of Tgfbr2 [IntAct, SIGNOR, DoRothEA confidence D; PMID 19088080]
Spi1 (Transcription factor PU.1) induces transcription of Tgfbr2 [ExTRI, PAZAR, RegNetwork, TRED, DoRothEA confidence A; PMID 14976186]
Usf1 (Upstream stimulatory factor 1) induces transcription of Tgfbr2 [ExTRI, NTNU.Curated; PMID 10567368]
Phosphorylation at Ser238 by Tgfbr2 [HPRD, KEA, PhosphoSite, SIGNOR, phosphoELM; PMID 9155023]
Phosphorylation at Tyr284 by Src [PhosphoSite, REACH, RLIMS-P, SIGNOR, Sparser; PMID 16859511, 17440088, 19114990, 21532881, 26357075, 26849234, 34193161]; Tgfbr2 [HPRD, KEA, PhosphoSite, SIGNOR, phosphoELM; PMID 9169454]
Phosphorylation at Tyr309 by Src [PhosphoSite, REACH, RLIMS-P, SIGNOR, Sparser; PMID 16859511, 17440088, 19114990, 21532881, 26357075, 26849234, 34193161]; Tgfbr2 [KEA; PMID 9169454]
Phosphorylation at Tyr361 by Tgfbr2 [HPRD, KEA, PhosphoSite, SIGNOR, phosphoELM; PMID 9169454]
Phosphorylation at Ser434 by Tgfbr2 [HPRD, KEA, PhosphoSite, SIGNOR, phosphoELM; PMID 9155023]
Phosphorylation at Ser441 by Tgfbr2 [HPRD, KEA, PhosphoSite, SIGNOR, phosphoELM; PMID 9155023, 9169454]
Phosphorylation at Tyr449 by Tgfbr2 [HPRD, KEA, PhosphoSite, SIGNOR, phosphoELM; PMID 9169454]
Binding partners, no direction known: App [HINT, InnateDB; PMID 21244100, 21832049]; Eps8 [Cui2007, Wang]; Id3 [Cui2007, Wang]; Marchf7 [BioGRID, HINT; PMID 29794480, 33961781, 34591642]; Ptpn6 [Cui2007, Wang]; Sparc [InnateDB, NetPath; PMID 15034927]